# Integrated stress response (ISR) signaling pathway - Xenorhabdus taiwanensis
KEGG pathway xta04156
Organism: Xenorhabdus taiwanensis (Prokaryotes > Bacteria > Enterobacteria > Xenorhabdus)
Projected from a reference pathway through KEGG orthologs, so not all of it need apply to this organism.
Only part of this genome's gene assignments is listed here.
Class: Cellular Processes > Cell growth and death

[Genes]
- dnaK (TCT1_05800): molecular chaperone DnaK [K04043]
- groL (TCT1_05330): chaperonin GroEL [K04077; EC 5.6.1.7]
